MapMan bin: Protein modification > phosphorylation > CMGC protein kinase superfamily > CDK protein kinase families > protein kinase (CDKA)
Species: Lactuca sativa
Database: MapMan bin assignment (PLAZA 5.0)
Identifier: 18.4.3.1.1
Parent bin: Protein modification > phosphorylation > CMGC protein kinase superfamily > CDK protein kinase families

Genes assigned to this bin (2):
- Lsat_1_v5_gn_3_136981
- Lsat_1_v5_gn_4_36360
